HSFA7/ HSFA6B-regulatory network-induced by drought and ABA.

Organism: Chenopodium quinoa
Source: Plant Reactome R-CQI-9623703

Inferred computationally, by protein orthology, from the curated rice pathway; names of forms and residue numbers follow that pathway's proteins.

Part of: Response to Drought
Child pathways:
- Abscisic acid (ABA) mediated signaling

Participating genes (sub-pathways included) (15): AUR62003840, AUR62020044, LOC110681916, LOC110683033, LOC110683034, LOC110688356, LOC110698568, LOC110702556, LOC110704981, LOC110711873, LOC110712016, LOC110718285, LOC110722303, LOC110728571, LOC110729716